# Cytoskeleton in muscle cells - Oryza brachyantha (malo sina)
KEGG pathway obr04820
Organism: Oryza brachyantha (malo sina) (Eukaryotes > Plants > Monocots > Grass family)
Derived from the reference map by orthology, which does not show that the pathway is active here.
Class: Cellular Processes > Cell motility

Genes
  102722389: LIM domain-containing protein PLIM2b [K09377]
  102719408: F-actin-capping protein subunit alpha [K10364]
  102721152: probable F-actin-capping protein subunit beta [K10365]
  102702734: cytosolic enolase 3 [K01689; EC 4.2.1.11]
  102710132: enolase 1 [K01689; EC 4.2.1.11]
  102711291: enolase 1, chloroplastic [K01689; EC 4.2.1.11]
  102702497: enolase [K01689; EC 4.2.1.11]
  102707036: probable AMP deaminase [K01490; EC 3.5.4.6]
  102701561: probable AMP deaminase [K01490; EC 3.5.4.6]
  102720326: SUN domain-containing protein 1-like [K19347]
  102699271: SUN domain-containing protein 1-like [K19347]
